Cobalamin transport and metabolism - Mycolicibacterium diernhoferi
KEGG pathway mdf04980
Organism: Mycolicibacterium diernhoferi (Prokaryotes > Bacteria > Actinomycetota > Mycolicibacterium)
Genes are placed on KEGG's reference pathway by orthology. The organism may not use every step.
Class: Organismal Systems > Digestive system

## Interactions and regulation (reference wiring, genes placed by orthology)
  Key: -> activation, -| inhibition, => induced expression, =| repressed expression, --- binding, -+- dissociation, ..> indirect effect, -/- lost interaction, ... state change.
  K0O62_21110 [MMAB] -> Cob(II)alamin (binding/association)
  Cobamide coenzyme -> mutA/scpA
  Cobamide coenzyme --- meaB/K0O62_20805 [MMAA]
  meaB/K0O62_20805 [MMAA] --- mutA/scpA

## Genes
  K0O62_21110: cob(I)yrinic acid a,c-diamide adenosyltransferase [K00798; EC 2.5.1.17]
  meaB (K0O62_13830): methylmalonyl Co-A mutase-associated GTPase MeaB [K07588; EC 3.6.5.-]
  K0O62_20805: methylmalonyl Co-A mutase-associated GTPase MeaB [K07588; EC 3.6.5.-]
  mutA (K0O62_13820): methylmalonyl-CoA mutase small subunit [K01847; EC 5.4.99.2]
  scpA (K0O62_13825): methylmalonyl-CoA mutase [K01847; EC 5.4.99.2]
  metH (K0O62_14350): methionine synthase [K00548; EC 2.1.1.13]
